KBase model GCF_000739065.1: Peptidoglycan biosynthesis
Organism: Methanocaldococcus bathoardescens
5 reactions and 1 gene.
The model file names no subsystems; reactions are grouped by the subsystem or pathway that their identifiers have in BiGG, VMH, KEGG or MetaCyc, so a group may be only a fragment of its pathway.

reaction | equation | compartment | EC | gene rule | PMID
Undecaprenyl-diphospho-N-acetylmuramoyl-(N-acetylglucosamine)-L-alanyl-gamma-D-glutamyl-L-lysyl-D-alanyl-D-alanine:ammonia ligase (ADP-forming) | ATP + NH3 + Undecaprenyl-diphospho-N-acetylmuramoyl-(N-acetylglucosamine)-L-alanyl-gamma-D-glutamyl-L-lysyl-D-alanyl-D-alanine → ADP + Phosphate + H+ + Undecaprenyl-diphospho-N-acetylmuramoyl-(N-acetylglucosamine)-L-alanyl-D-isoglutaminyl-L-lysyl-D-alanyl-D-alanine | cytosol | 6.3.5.- | glnA | -
Undecaprenyl-diphosphate phosphohydrolase | H2O + Bactoprenyl diphosphate → Phosphate + 2 H+ + Undecaprenylphosphate | cytosol | 3.6.1.27 | - | -
UDP-N-acetylmuramoyl-L-alanyl-gamma-D-glutamyl-meso-2,6-diaminopimeloyl-D-alanyl-D-alanine:undecaprenyl-phosphate phospho-N-acetylmuramoyl-pentapeptide-transferase | Undecaprenylphosphate + UDP-N-acetylmuramoyl-L-alanyl-D-glutamyl-6-carboxy-L-lysyl-D-alanyl- D-alanine → UMP + Undecaprenyl-diphospho-N-acetylmuramoyl-L-alanyl-D-glutamyl-meso-2-6-diaminopimeloyl-D-alanyl-D-alanine | cytosol | 2.7.8.13 | - | -
UDP-N-acetyl-D-glucosamine:undecaprenyl-diphospho-N-acetylmuramoyl-L-alanyl-gamma-D-glutamyl-meso-2,6-diaminopimeloyl-D-alanyl-D-alanine 4-beta-N-acetylglucosaminlytransferase | UDP-N-acetylglucosamine + Undecaprenyl-diphospho-N-acetylmuramoyl-L-alanyl-D-glutamyl-meso-2-6-diaminopimeloyl-D-alanyl-D-alanine → UDP + Undecaprenyl-diphospho-N-acetylmuramoyl--N-acetylglucosamine-L-ala-D-glu-meso-2-6-diaminopimeloyl-D-ala-D-ala | cytosol | 2.4.1.227 | - | -
Undecaprenyl-diphospho-N-acetylmuramoyl-(N-acetylglucosamine)- | ATP + NH3 + Undecaprenyl-diphospho-N-acetylmuramoyl--N-acetylglucosamine-L-ala-D-glu-meso-2-6-diaminopimeloyl-D-ala-D-ala → ADP + Phosphate + H+ + Undecaprenyl-diphospho-N-acetylmuramoyl-(N-acetylglucosamine)-L-alanyl-D-glutaminyl-meso-2,6-diaminopimeloyl-D-alanyl-D-alanine | cytosol | 6.3.1.2 | glnA | -